Glutathione metabolism in Ochrobactrum anthropi CTS 325
Subsystem of AGORA2 Ochrobactrum anthropi CTS 325, a genome-scale metabolic model of Ochrobactrum anthropi CTS 325, version 2.01. It holds 11 reactions and 20 genes.
Reactions are grouped by the subsystem they have in other AGORA2 strains.

1. Alanyl Aminopeptidase (Cys-Gly) (AMPTASECG), EC 3.4.11.1, 3.4.11.2, 3.4.11.23, 3.4.13.-, 3.4.13.18
   L-cysteinylglycine + H2O -> L-cysteine + Glycine  (cytoplasm)
   Genes: Q7K_RS0102140 or Q7K_RS0112520 or Q7K_RS0122140 or Q7K_RS0106225 or Q7K_RS0121800 or Q7K_RS0101655 or WP_010658228.1 or WP_010661717.1
   Rhea 28786; KEGG R00899; MetaNetX MNXR95828

2. Gamma-Glutamylcysteine Synthetase (GLUCYS), EC 6.3.2.2
   ATP + L-cysteine + L-glutamate -> ADP + gamma-L-Glutamyl-L-cysteine + H+ + phosphate  (cytoplasm)
   Genes: WP_010660963.1 or Q7K_RS0118340
   Rhea 13288; KEGG R00894; MetaNetX MNXR100074

3. Glutathione Synthetase (GTHS), EC 6.3.2.3
   ATP + gamma-L-Glutamyl-L-cysteine + Glycine -> ADP + Reduced glutathione + H+ + phosphate  (cytoplasm)
   Genes: Q7K_RS0101260
   Rhea 13560; KEGG R00497; MetaNetX MNXR100450

4. glutathione disulfide reductase (GTHRD), EC 1.8.1.7
   2 Reduced glutathione + NADP+ <-> Oxidized glutathione + H+ + NADPH  (cytoplasm)
   Genes: Q7K_RS0113480
   MetaNetX MNXR2826

5. Glutathione:poly(4-glutamyl-cysteinyl)glycine 4-glutamylcysteinyltransferase (PGCGGCT)
   (gamma-Glutamylcysteine)n-glycine + Reduced glutathione <-> [Glu(-Cys)]n+1-Gly + Glycine  (cytoplasm)
   Genes: WP_010660585.1

6. (5-L-Glutamyl)-L-Amino-Acid 5-Glutamyltransferase (Cyclizing) (r0568), EC 2.3.2.4
   gamma-L-Glutamyl-L-cysteine -> 5-oxoprolinate + L-cysteine  (cytoplasm)
   Genes: IR196_RS21440
   KEGG R02743; MetaNetX MNXR105350

7. 5-Oxoproline Amidohydrolase (ATP-Hydrolysing) (Ir) (OPAHir), EC 3.5.2.9
   5-oxoprolinate + ATP + 2 H2O -> ADP + L-glutamate + H+ + phosphate  (cytoplasm)
   Genes: IR196_RS04185 or Q7K_RS0119160 or WP_010661119.1
   MetaNetX MNXR33124

8. (5-Glutamyl)-peptide:amino-acid 5-glutamyltransferase (5GLUP5T1), EC 2.3.2.2
   L-3-Cyanoalanine + L-glutamate + H+ <-> gamma-Glutamyl-beta-cyanoalanine + H2O  (cytoplasm)
   Genes: Q7K_RS0116365
   MetaNetX MNXR74185

9. (5-Glutamyl)-peptide:amino-acid 5-glutamyltransferase (5GLUP5T2), EC 2.3.2.2
   L-3-Cyanoalanine + L-glutamate + 2 H+ -> gamma-Glutamyl-3-aminopropiononitrile + CO2 + H2O  (cytoplasm)
   Genes: Q7K_RS0116365
   MetaNetX MNXR79647

10. Gamma-glutamyltransferase (GGTA), EC 2.3.2.2
   L-cysteinylglycine + L-glutamate -> Reduced glutathione + H2O  (cytoplasm)
   Genes: Q7K_RS0116365
   MetaNetX MNXR31648

11. trypanothione:hydroperoxide oxidoreductase (TPTHOR)
   N1,N8-Bis(glutathionyl)spermidine + Hydroperoxide <-> H2O + ROH + Trypanothione disulfide  (cytoplasm)
   Genes: WP_010661276.1 or Q7K_RS0104925

Genes: Q7K_RS0116365, Q7K_RS0102140, Q7K_RS0112520, Q7K_RS0122140, Q7K_RS0106225, Q7K_RS0121800, Q7K_RS0101655, WP_010658228.1, WP_010661717.1, WP_010660963.1, Q7K_RS0118340, Q7K_RS0113480, Q7K_RS0101260, IR196_RS04185, Q7K_RS0119160, WP_010661119.1, WP_010660585.1, WP_010661276.1, Q7K_RS0104925, IR196_RS21440